Pathway: Tyrosine metabolism - Bifidobacterium breve ACS-071-V-Sch8b
KEGG pathway bbv00350
Organism: Bifidobacterium breve ACS-071-V-Sch8b (Prokaryotes > Bacteria > Actinomycetota > Bifidobacterium)
Projected from a reference pathway through KEGG orthologs, so not all of it need apply to this organism.
Class: Metabolism > Amino acid metabolism

Reactions:
- L-Tyrosine <=> 3-(4-Hydroxyphenyl)pyruvate. L-Tyrosine + 2-Oxoglutarate <=> 3-(4-Hydroxyphenyl)pyruvate + L-Glutamate (R00734, EC 2.6.1.1, 2.6.1.9). Catalysed by aspartate aminotransferase: HMPREF9228_1810; histidinol-phosphate aminotransferase: hisC (HMPREF9228_0584); aspartate aminotransferase: HMPREF9228_0875.
- 3,4-Dihydroxyphenylethyleneglycol <=> 3,4-Dihydroxymandelaldehyde. 3,4-Dihydroxyphenylethyleneglycol + NAD+ <=> 3,4-Dihydroxymandelaldehyde + NADH + H+ (R04880, EC 1.1.1.1). Catalysed by acetaldehyde dehydrogenase / alcohol dehydrogenase: HMPREF9228_1699.
